Organism: Sander lucioperca. Proteins placed by automatic annotation (unreviewed entries).

Sub-pathway: UDP-alpha-D-glucuronate from UDP-alpha-D-glucose
Step 1 of 1: UDP-glucose 6-dehydrogenase (EC 1.1.1.22). Genes: ugdh (A0A8D0A266)
  UDP-alpha-D-glucose + 2 NAD(+) + H2O = UDP-alpha-D-glucuronate + 2 NADH + 3 H(+) [RHEA:23596]

Pathway: UDP-alpha-D-glucuronate biosynthesis (nucleotide-sugar biosynthesis) in Sander lucioperca.
